Organism: Caenorhabditis elegans

Inferred computationally, by protein orthology, from the curated human pathway; names of forms and residue numbers follow that pathway's proteins.

Steps in order:

Step 1: AKT phosphorylates FOXO transcription factors
Inputs: 3 ATP + daf-16(1-655)
Outputs: phospho-daf-16(1-655) {O-phospho-L-threonine at 24, O-phospho-L-serine at 256, O-phospho-L-serine at 319} + 3 ADP
Compartment: nucleoplasm
Catalysed by: Active AKT, protein serine/threonine kinase activity (EC 2.7.11.-)
Where:
  Active AKT = any of Homologues of p-T308,S473-AKT1, p-T309,S474-AKT2 (akt-1), Homologues of p-T305,S472-AKT3
  Homologues of p-T308,S473-AKT1 = any of p-T308,S473-AKT1 (akt-1), p-T308,S473-AKT1 (akt-2)
  p-T308,S473-AKT1 (akt-1): with O-phospho-L-threonine at 308, O-phospho-L-serine at 473
  p-T308,S473-AKT1 (akt-2): with O-phospho-L-threonine at 308, O-phospho-L-serine at 473
  p-T309,S474-AKT2 (akt-1): with O-phospho-L-threonine at 309, O-phospho-L-serine at 474
  Homologues of p-T305,S472-AKT3 = any of p-T305,S472-AKT3 (akt-1), p-T305,S472-AKT3 (akt-2)
  p-T305,S472-AKT3 (akt-1): with O-phospho-L-threonine at 305, O-phospho-L-serine at 472
  p-T305,S472-AKT3 (akt-2): with O-phospho-L-threonine at 305, O-phospho-L-serine at 472
Evidence (PubMed): 10102273, 28866049, 12857750, 15987244, 10358075
Next: step 2

Step 2: AKT-phosphorylated FOXO1,FOXO3,FOXO4 translocate to the cytosol
Inputs: phospho-daf-16(1-655) {O-phospho-L-threonine at 24, O-phospho-L-serine at 256, O-phospho-L-serine at 319} [nucleoplasm]
Outputs: phospho-daf-16(1-655) {O-phospho-L-threonine at 24, O-phospho-L-serine at 256, O-phospho-L-serine at 319} [cytosol]
Evidence (PubMed): 10102273, 16272144, 16114898, 12857750, 15987244, 10358075
Next: step 3, step 5, step 4

Step 3: 14-3-3 proteins bind AKT-phosphorylated FOXO3
Inputs: YWHAZ dimer,YWHAQ dimer,SFN dimer + phospho-daf-16(2-673) {O-phospho-L-serine at 253, O-phospho-L-serine at 315, O-phospho-L-threonine at 32}
Outputs: p-T32,S253,S315-FOXO3:YWHAZ,YWHAQ,SFN
Compartment: cytosol
Where:
  YWHAZ dimer,YWHAQ dimer,SFN dimer = any of SFN dimer, YWHAQ dimer
  SFN dimer = complex of 2 Homologues of SFN
  Homologues of SFN = any of par-5, ftt-2
  YWHAQ dimer = complex of 2 Homologues of YWHAQ
  Homologues of YWHAQ = any of par-5, ftt-2
  p-T32,S253,S315-FOXO3:YWHAZ,YWHAQ,SFN = complex of YWHAZ dimer,YWHAQ dimer,SFN dimer, phospho-daf-16(2-673) {O-phospho-L-serine at 253, O-phospho-L-serine at 315, O-phospho-L-threonine at 32}
Evidence (PubMed): 10102273, 14701673

Step 4: 14-3-3 proteins bind AKT-phosphorylated FOXO4
Inputs: YWHAQ dimer + phospho-daf-16(1-505) {O-phospho-L-serine at 197, O-phospho-L-serine at 262, O-phospho-L-threonine at 32}
Outputs: p-T32,S197,S262-FOXO4:YWHAZ dimer
Compartment: cytosol
Where:
  p-T32,S197,S262-FOXO4:YWHAZ dimer = complex of YWHAQ dimer, phospho-daf-16(1-505) {O-phospho-L-serine at 197, O-phospho-L-serine at 262, O-phospho-L-threonine at 32}
Evidence (PubMed): 16114898, 19416966, 17244620

Step 5: 14-3-3 proteins bind AKT-phosphorylated FOXO1
Inputs: phospho-daf-16(1-655) {O-phospho-L-threonine at 24, O-phospho-L-serine at 256, O-phospho-L-serine at 319} + YWHAZ dimer,YWHAQ dimer,YWHAG dimer,YWHAB dimer
Outputs: p-T24,S256,S319-FOXO1:YWHAZ,YWHAQ,YWHAG,YWHAB
Compartment: cytosol
Where:
  YWHAZ dimer,YWHAQ dimer,YWHAG dimer,YWHAB dimer = any of YWHAQ dimer, YWHAG dimer, YWHAB dimer
  YWHAG dimer = complex of 2 Homologues of YWHAG
  Homologues of YWHAG = any of par-5, ftt-2
  YWHAB dimer = complex of 2 Homologues of YWHAB
  Homologues of YWHAB = any of par-5, ftt-2
  p-T24,S256,S319-FOXO1:YWHAZ,YWHAQ,YWHAG,YWHAB = complex of phospho-daf-16(1-655) {O-phospho-L-threonine at 24, O-phospho-L-serine at 256, O-phospho-L-serine at 319}, YWHAZ dimer,YWHAQ dimer,YWHAG dimer,YWHAB dimer
Evidence (PubMed): 11237865

Genes (5): akt-1, akt-2, daf-16, ftt-2, par-5

Pathway: Regulation of localization of FOXO transcription factors
Reactome R-CEL-9614399

Parent pathway: FOXO-mediated transcription

Evidence (PubMed): 11237865, 10102273, 16114898, 10217147, 19416966, 12857750, 15987244, 14701673, 17244620, 10358075